# Arginine and proline metabolism - Actinotignum urinale
KEGG pathway auu00330
Organism: Actinotignum urinale (Prokaryotes > Bacteria > Actinomycetota > Actinotignum)
The steps and any description are KEGG's general ones. This genome's genes are matched to them by orthology.
Only part of this genome's gene assignments is listed here.
Class: Metabolism > Amino acid metabolism

[Proline biosynthesis, glutamate => proline (module M00015, complete in this genome)]
1) L-Glutamate => L-Glutamyl 5-phosphate. ATP + L-Glutamate <=> ADP + L-Glutamyl 5-phosphate (R00239, EC 2.7.2.11). Catalysed by glutamate 5-kinase: proB (CJ184_006150).
2) L-Glutamyl 5-phosphate => L-Glutamate 5-semialdehyde. L-Glutamate 5-semialdehyde + Orthophosphate + NADP+ <=> L-Glutamyl 5-phosphate + NADPH + H+ (R03313, EC 1.2.1.41). Catalysed by glutamate-5-semialdehyde dehydrogenase: CJ184_006165.
3) L-Glutamate 5-semialdehyde <=> (S)-1-Pyrroline-5-carboxylate. L-Glutamate 5-semialdehyde <=> (S)-1-Pyrroline-5-carboxylate + H2O (R03314). Non-enzymatic.
4) (S)-1-Pyrroline-5-carboxylate <=> L-Proline. L-Proline + NADP+ <=> (S)-1-Pyrroline-5-carboxylate + NADPH + H+ (R01251, EC 1.5.1.2). Catalysed by pyrroline-5-carboxylate reductase: proC (CJ184_001010).

[Further reactions]
(S)-1-Pyrroline-5-carboxylate <=> L-Proline. L-Proline + NAD+ <=> (S)-1-Pyrroline-5-carboxylate + NADH + H+ (R01248, EC 1.5.1.2). Catalysed by pyrroline-5-carboxylate reductase: proC.
L-1-Pyrroline-3-hydroxy-5-carboxylate => Hydroxyproline. Hydroxyproline + NAD+ <=> L-1-Pyrroline-3-hydroxy-5-carboxylate + NADH + H+ (R03291, EC 1.5.1.2). Catalysed by pyrroline-5-carboxylate reductase: proC.
L-1-Pyrroline-3-hydroxy-5-carboxylate => Hydroxyproline. Hydroxyproline + NADP+ <=> L-1-Pyrroline-3-hydroxy-5-carboxylate + NADPH + H+ (R03293, EC 1.5.1.2). Catalysed by pyrroline-5-carboxylate reductase: proC.
L-erythro-4-Hydroxyglutamate => (4R)-4-Hydroxy-2-oxoglutarate. L-erythro-4-Hydroxyglutamate + 2-Oxoglutarate <=> (4R)-4-Hydroxy-2-oxoglutarate + L-Glutamate (R05052, EC 2.6.1.1). Catalysed by aspartate aminotransferase: CJ184_004700.

[Modules complete in this genome]
Proline biosynthesis, glutamate => proline (M00015)
